External stimuli response > gravity > sensing and signalling > ubiquitin protein ligase (WAV3)
Daucus carota, MapMan bin assignment (PLAZA 5.0)

Identifier: 26.3.1.6
Parent bin: External stimuli response > gravity > sensing and signalling

Genes assigned to this bin (2):
- DCAR_010764
- DCAR_019333
